ABC transporters - Hydrogenimonas cancrithermarum
KEGG pathway hcj02010
Organism: Hydrogenimonas cancrithermarum (Prokaryotes > Bacteria > Campylobacterota > Hydrogenimonas)
Derived from the reference map by orthology, which does not show that the pathway is active here.
Class: Environmental Information Processing > Membrane transport

## Interactions and regulation (reference wiring, genes placed by orthology)
  Orthophosphate is linked to the complex of pstB + pstA + pstC + pstS (relation type not given).
  Molybdate is linked to the complex of modC_1/modC_2 + HCR_12310 [modB]/HCR_13480 [modB] + modA_1/modA_2 (relation type not given).
  Lipopolysaccharide is linked to the complex of HCR_03970 [lptB] + HCR_08980 [lptG] + HCR_05290 [lptF] (relation type not given).
  Phospholipid is linked to the complex of HCR_04060 [mlaF]/HCR_04300 [mlaF] + iamB/HCR_04600 [mlaE] + HCR_04070 [mlaD]/HCR_18350 [mlaD] (relation type not given).
  Zinc cation is linked to the complex of HCR_13760 [znuC] + HCR_13750 [znuB] + HCR_13770 [znuA] (relation type not given).

## Genes
  modA_1 (HCR_12330): molybdate ABC transporter substrate-binding protein [K02020]
  modA_2 (HCR_13500): molybdate ABC transporter substrate-binding protein [K02020]
  HCR_12310: molybdenum ABC transporter permease subunit [K02018]
  HCR_13480: molybdenum ABC transporter permease subunit [K02018]
  modC_1 (HCR_12300): GTPase [K02017; EC 7.3.2.5]
  modC_2 (HCR_13470): GTPase [K02017; EC 7.3.2.5]
  HCR_04070: ABC transporter substrate-binding protein [K02067]
  HCR_18350: hypothetical protein [K02067]
  iamB (HCR_04050): ABC transporter permease [K02066]
  HCR_04600: ABC transporter permease [K02066]
  HCR_04060: ABC transporter ATP-binding protein [K02065]
  HCR_04300: ABC transporter ATP-binding protein [K02065]
  pstS (HCR_21170): phosphate-binding protein [K02040]
  pstC (HCR_21140): phosphate transport system permease protein [K02037]
  pstA (HCR_21130): phosphate transport system permease protein PstA [K02038]
  pstB (HCR_21120): phosphate import ATP-binding protein PstB [K02036; EC 7.3.2.1]
  HCR_13770: cation ABC transporter substrate-binding protein [K09815]
  HCR_13750: ABC transporter permease [K09816]
  HCR_13760: cation ABC transporter ATP-binding protein [K09817; EC 7.2.2.20]
  HCR_05290: permease [K07091]
  HCR_08980: membrane protein [K11720]
  HCR_03970: ABC transporter ATP-binding protein [K06861; EC 7.5.2.5]
  HCR_22060: hypothetical protein [K09811]
  HCR_22050: ABC transporter ATP-binding protein [K09812]
  msbA (HCR_01820): ABC transporter permease [K11085; EC 7.5.2.6]
